Histidine biosynthesis in Loktanella salsilacus 1A07899

Genome GCF_024206795.1 (Alphaproteobacteria); 9 of 11 orthologous groups present.

- PrsA, Phosphoribosylpyrophosphate synthetase (COG0462; EC 2.7.6.1): KBW81_RS01690 (WP_090189444.1, 338 aa)
  D-ribose 5-phosphate + ATP = 5-phospho-alpha-D-ribose 1-diphosphate + AMP + H(+)
- HisG, ATP phosphoribosyltransferase (COG0040; EC 2.4.2.17): KBW81_RS02060 (WP_254248142.1, 229 aa)
  1-(5-phospho-beta-D-ribosyl)-ATP + diphosphate = 5-phospho-alpha-D-ribose 1-diphosphate + ATP
- HisI2, Phosphoribosyl-ATP pyrophosphohydrolase (COG0140; EC 3.6.1.31): KBW81_RS04915 (WP_090184485.1, 103 aa)
  1-(5-phospho-beta-D-ribosyl)-ATP + H2O = 1-(5-phospho-beta-D-ribosyl)-5'-AMP + diphosphate + H(+)
- HisI1, Phosphoribosyl-AMP cyclohydrolase (COG0139; EC 3.5.4.19): KBW81_RS08425 (WP_254246869.1, 120 aa)
  1-(5-phospho-beta-D-ribosyl)-5'-AMP + H2O = 1-(5-phospho-beta-D-ribosyl)-5-[(5-phospho-beta-D-ribosylamino)methylideneamino]imidazole-4-carboxamide
- HisA, Phosphoribosylformimino-5-aminoimidazole carboxamide ribonucleotide (ProFAR) isomerase (COG0106; EC 5.3.1.16): KBW81_RS04930 (WP_254248544.1, 238 aa)
  1-(5-phospho-beta-D-ribosyl)-5-[(5-phospho-beta-D-ribosylamino)methylideneamino]imidazole-4-carboxamide = 5-[(5-phospho-1-deoxy-D-ribulos-1-ylimino)methylamino]-1-(5-phospho-beta-D-ribosyl)imidazole-4-carboxamide
- HisF, Imidazole glycerol-phosphate, synthase subunit (COG0107; EC 4.3.2.10): KBW81_RS04920 (WP_254248542.1, 253 aa)
  5-[(5-phospho-1-deoxy-D-ribulos-1-ylimino)methylamino]-1-(5-phospho-beta-D-ribosyl)imidazole-4-carboxamide + L-glutamine = D-erythro-1-(imidazol-4-yl)glycerol 3-phosphate + 5-amino-1-(5-phospho-beta-D-ribosyl)imidazole-4-carboxamide + L-glutamate + H(+)
- HisH, Imidazole glycerol-phosphate synthase, glutamine amidotransferase subunit (COG0118; EC 4.3.2.10): KBW81_RS04950 (WP_254248545.1, 213 aa)
  5-[(5-phospho-1-deoxy-D-ribulos-1-ylimino)methylamino]-1-(5-phospho-beta-D-ribosyl)imidazole-4-carboxamide + L-glutamine = D-erythro-1-(imidazol-4-yl)glycerol 3-phosphate + 5-amino-1-(5-phospho-beta-D-ribosyl)imidazole-4-carboxamide + L-glutamate + H(+)
- HisB2, Imidazole glycerol-phosphate dehydratase (COG0131; EC 4.2.1.19): KBW81_RS04955 (WP_090184463.1, 196 aa)
  D-erythro-1-(imidazol-4-yl)glycerol 3-phosphate = 3-(imidazol-4-yl)-2-oxopropyl phosphate + H2O
- HisD, Histidinol dehydrogenase (COG0141; EC 1.1.1.23): KBW81_RS04620 (WP_254248507.1, 434 aa), KBW81_RS10500 (WP_254247134.1, 436 aa)
  L-histidinol + 2 NAD(+) + H2O = L-histidine + 2 NADH + 3 H(+)
Not found in this genome: HisB1/GmhB (COG0241), HIS2 (COG1387)
